AGORA2 Streptococcus agalactiae ERR2221321: Glutamate metabolism
Organism: Streptococcus agalactiae ERR2221321
4 reactions and 3 genes.

- D-Glutamate ⇌ L-glutamate in the cytosol. glutamate racemase (EC 5.1.1.3), encoded by ERR2221321.contigs.RAST.CDS.1856. MetaNetX MNXR31606.
- ATP + L-glutamate + Ammonium → ADP + L-glutamine + H+ + phosphate in the cytosol. Glutamine Synthetase (EC 6.3.1.2), encoded by ERR2221321.contigs.RAST.CDS.1325. Rhea 16172; KEGG R00253; MetaNetX MNXR100024.
- L-glutamate + H2O + NADP+ ⇌ 2-Oxoglutarate + H+ + NADPH + Ammonium in the cytosol. glutamate dehydrogenase (NADP) (EC 1.4.1.4), encoded by ERR2221321.contigs.RAST.CDS.2105. MetaNetX MNXR82980.
- 1-Pyrroline-5-carboxylate + 2 H2O + NAD+ → L-glutamate + H+ + NADH in the cytosol. 1-pyrroline-5-carboxylate dehydrogenase (EC 1.5.1.12), no gene assigned. MetaNetX MNXR69619.